Organism: Salvia miltiorrhiza Bunge
Source: RedsageCyc enzyme list, placed on PMN pathways by enzyme name (computationally predicted pathway/genome database)

Steps:
1. NAD(P)H + 2-oxoglutarate + ammonium + H+ <=> NAD(P)+ + H2O + L-glutamate (EC 1.4.1.3)
   enzyme: glutamate dehydrogenase, encoded by SMIL_00028391, SMIL_00021707, SMIL_00020510
2. L-glutamate + ATP => γ-L-glutamyl 5-phosphate + ADP (EC 2.7.2.11)
   enzyme: glutamate 5-kinase, encoded by SMIL_00003276
3. γ-L-glutamyl 5-phosphate + NADPH + H+ => L-glutamate 5-semialdehyde + phosphate + NADP+ (EC 1.2.1.41)
   enzyme: glutamate-5-semialdehyde dehydrogenase, encoded by SMIL_00003276
4. L-glutamate + L-glutamate 5-semialdehyde => L-ornithine + 2-oxoglutarate (EC 2.6.1.13)
   enzyme: ornithine aminotransferase, encoded by SMIL_00017659

Genes (5): SMIL_00028391, SMIL_00021707, SMIL_00020510, SMIL_00003276, SMIL_00017659

The pathway described above is: L-ornithine biosynthesis II

Identifier: ARGININE-SYN4-PWY
Pathway class: L-Ornithine Biosynthesis
Evidence in the reference record: computational

Summary (from the reference record of this pathway):
General Background L-ornithine is an amino acid, but it is not a component of proteins nor is it coded for by DNA. In mammals, it plays a role in the urea cycle for the disposal of ammonia where it is synthesized from L-arginine by arginase 1. It is also a precursor of L-arginine synthesis in the urea cycle and nitric oxide biosynthesis II (mammals). The initial steps of ornithine biosynthesis in lower organisms proceeds either via N acetylated intermediates or the use of a dedicated carrier protein to protect the intermediates. This is presumed to prevent the spontaneous cyclization of glutamate derivatives, which leads to proline biosynthesis [PMID 12633501]. Indeed in mammals, L-glutamate-5-semialdehyde can spontaneously cyclize to (S)-1-pyrroline-5-carboxylate, an intermediate in L-proline biosynthesis I. In lower organisms that lack the nitric oxide biosynthesis II (mammals) and urea cycle, ornithine participates in the de novo biosynthesis of L-arginine. About this Pathway This pathway describes the de novo biosynthesis of L-ornithine from 2-oxoglutarate which occurs in the mitochondria. L-glutamate is formed from 2-oxoglutarate within the mitochondrial matrix by the mitochondrial glutamate dehydrogenases [PMID 8207021]. L-glutamate is then converted to L-glutamate-5-semialdehyde by mitochondrial δ-1-pyrroline-5-carboxylate synthase [PMID 8761662]. The conversion of L-glutamate-5-semialdehyde to L-ornithine occurs within the mitochondrial lumen by ornithine aminotransferase [PMID 2507357]. At this point, L-ornithine can enter either nitric oxide biosynthesis II (mammals) or urea cycle to synthesize L-arginine.
